Organism: Vittaforma corneae ATCC 50505. Proteins placed by automatic annotation (unreviewed entries).

Sub-pathway: alpha-D-mannose 1-phosphate from D-fructose 6-phosphate
Step 2 of 2: phosphomannomutase (EC 5.4.2.8). Genes: VICG_01104 (L2GN41)
  alpha-D-mannose 1-phosphate = D-mannose 6-phosphate [RHEA:11140]

Pathway: GDP-alpha-D-mannose biosynthesis (nucleotide-sugar biosynthesis) in Vittaforma corneae ATCC 50505.
